# Phenylalanine, tyrosine and tryptophan biosynthesis - Metallumcola ferriviriculae
KEGG pathway dbc00400
Organism: Metallumcola ferriviriculae (Prokaryotes > Bacteria > Clostridia > Metallumcola)
The steps and any description are KEGG's general ones. This genome's genes are matched to them by orthology.
Only part of this genome's gene assignments is listed here.
Class: Metabolism > Amino acid metabolism

[Shikimate pathway, phosphoenolpyruvate + erythrose-4P => chorismate (module M00022, complete in this genome)]
1) Phosphoenolpyruvate + D-Erythrose 4-phosphate => 2-Dehydro-3-deoxy-D-arabino-heptonate 7-phosphate. Phosphoenolpyruvate + D-Erythrose 4-phosphate + H2O <=> 2-Dehydro-3-deoxy-D-arabino-heptonate 7-phosphate + Orthophosphate (R01826, EC 2.5.1.54). Catalysed by 3-deoxy-7-phosphoheptulonate synthase: aroF (MFMK1_001666), aroF (MFMK1_002817).
2) 2-Dehydro-3-deoxy-D-arabino-heptonate 7-phosphate => 3-Dehydroquinate. 2-Dehydro-3-deoxy-D-arabino-heptonate 7-phosphate <=> 3-Dehydroquinate + Orthophosphate (R03083, EC 4.2.3.4). Catalysed by 3-dehydroquinate synthase: aroB (MFMK1_002975).
3) 3-Dehydroquinate <=> 3-Dehydroshikimate. 3-Dehydroquinate <=> 3-Dehydroshikimate + H2O (R03084, EC 4.2.1.10). Catalysed by 3-dehydroquinate dehydratase II: aroQ (MFMK1_002957).
4) 3-Dehydroshikimate <=> Shikimate. Shikimate + NADP+ <=> 3-Dehydroshikimate + NADPH + H+ (R02413, EC 1.1.1.25). Catalysed by shikimate dehydrogenase: aroE (MFMK1_002979).
5) Shikimate => Shikimate 3-phosphate. Reaction R02412.
6) Shikimate 3-phosphate <=> 5-O-(1-Carboxyvinyl)-3-phosphoshikimate. Phosphoenolpyruvate + Shikimate 3-phosphate <=> Orthophosphate + 5-O-(1-Carboxyvinyl)-3-phosphoshikimate (R03460, EC 2.5.1.19). Catalysed by 3-phosphoshikimate 1-carboxyvinyltransferase: aroA (MFMK1_002814).
7) 5-O-(1-Carboxyvinyl)-3-phosphoshikimate => Chorismate. 5-O-(1-Carboxyvinyl)-3-phosphoshikimate <=> Chorismate + Orthophosphate (R01714, EC 4.2.3.5). Catalysed by chorismate synthase: aroC (MFMK1_002977).

[Tryptophan biosynthesis, chorismate => tryptophan (module M00023, complete in this genome)]
1) Chorismate => Anthranilate. Chorismate + Ammonia <=> Anthranilate + Pyruvate + H2O (R00985, EC 4.1.3.27). Catalysed by anthranilate synthase component II: MFMK1_000569, MFMK1_003207. Alternatively: Chorismate + L-Glutamine <=> Anthranilate + Pyruvate + L-Glutamate (R00986, EC 4.1.3.27). Catalysed by anthranilate synthase component II: MFMK1_000569, MFMK1_003207.
2) Anthranilate <=> N-(5-Phospho-D-ribosyl)anthranilate. Reaction R01073.
3) N-(5-Phospho-D-ribosyl)anthranilate <=> 1-(2-Carboxyphenylamino)-1-deoxy-D-ribulose 5-phosphate. Reaction R03509.
4) 1-(2-Carboxyphenylamino)-1-deoxy-D-ribulose 5-phosphate <=> Indoleglycerol phosphate. 1-(2-Carboxyphenylamino)-1-deoxy-D-ribulose 5-phosphate <=> Indoleglycerol phosphate + CO2 + H2O (R03508, EC 4.1.1.48). Catalysed by indole-3-glycerol phosphate synthase: trpC (MFMK1_000571).
5) Indoleglycerol phosphate <=> L-Tryptophan. L-Serine + Indoleglycerol phosphate <=> L-Tryptophan + D-Glyceraldehyde 3-phosphate + H2O (R02722, EC 4.2.1.20). Catalysed by tryptophan synthase alpha chain: trpA (MFMK1_000574); tryptophan synthase beta chain: trpB (MFMK1_000573).

[Phenylalanine biosynthesis, chorismate => phenylpyruvate => phenylalanine (module M00024, partly present)]
1) Chorismate <=> Prephenate (R01715, EC 5.4.99.5). Catalysed by chorismate mutase: aroH (MFMK1_002819).
2) Prephenate => Phenylpyruvate. Prephenate <=> Phenylpyruvate + H2O + CO2 (R01373, EC 4.2.1.51). Catalysed by prephenate dehydratase: pheA (MFMK1_002816).
3) Phenylpyruvate <=> L-Phenylalanine. L-Phenylalanine + 2-Oxoglutarate <=> Phenylpyruvate + L-Glutamate (R00694, EC 2.6.1.9). Catalysed by histidinol-phosphate aminotransferase: hisC (MFMK1_001001).

[Further reactions]
  3-(4-Hydroxyphenyl)pyruvate <=> L-Tyrosine. L-Tyrosine + 2-Oxoglutarate <=> 3-(4-Hydroxyphenyl)pyruvate + L-Glutamate (R00734, EC 2.6.1.9). Catalysed by histidinol-phosphate aminotransferase: hisC.
  L-Arogenate => L-Phenylalanine. L-Arogenate <=> L-Phenylalanine + H2O + CO2 (R00691, EC 4.2.1.51). Catalysed by prephenate dehydratase: pheA.
  Indoleglycerol phosphate <=> Indole. Indoleglycerol phosphate <=> Indole + D-Glyceraldehyde 3-phosphate (R02340, EC 4.2.1.20). Catalysed by tryptophan synthase alpha chain: trpA; tryptophan synthase beta chain: trpB.
  Indole => L-Tryptophan. L-Serine + Indole <=> L-Tryptophan + H2O (R00674, EC 4.2.1.20). Catalysed by tryptophan synthase alpha chain: trpA; tryptophan synthase beta chain: trpB.

[Modules complete in this genome]
  Shikimate pathway, phosphoenolpyruvate + erythrose-4P => chorismate (M00022)
  Tryptophan biosynthesis, chorismate => tryptophan (M00023)
